Organism: Beta vulgaris
Source: MapMan bin assignment (PLAZA 5.0)

Iron (2):
EL10Ac7g16126, EL10Ac5g12583

Manganese (1):
EL10Ac2g02625

Copper/zinc (3):
EL10Ac3g06832, EL10Ac4g09246, EL10Ac9g22624

Copper chaperone (1):
EL10Ac5g12674

MapMan bin: Redox homeostasis > enzymatic reactive oxygen scavenging > superoxide dismutase activities
Identifier: 10.2.1
Parent bin: Redox homeostasis > enzymatic reactive oxygen scavenging
Child terms with annotated genes: Redox homeostasis > enzymatic reactive oxygen scavenging > superoxide dismutase activities > iron superoxide dismutase (FSD) (2); Redox homeostasis > enzymatic reactive oxygen scavenging > superoxide dismutase activities > manganese superoxide dismutase (MSD) (1); Redox homeostasis > enzymatic reactive oxygen scavenging > superoxide dismutase activities > copper/zinc superoxide dismutase (CSD) (3); Redox homeostasis > enzymatic reactive oxygen scavenging > superoxide dismutase activities > copper chaperone (CCS) (1)
